Citrulline biosynthesis

Organism: Beta vulgaris
Source: Plant Reactome R-BVU-1119495; GO: L-citrulline biosynthetic process (GO:0019240)

Inferred computationally, by protein orthology, from the curated rice pathway; names of forms and residue numbers follow that pathway's proteins.

Parent pathway: Amino acid biosynthesis

Steps, following the curated links (steps without a link are placed after those that make their inputs):

Step 1. Glutaminase
L-Gln + H2O -> L-Glu + NH3
Location: cytosol
Enzyme or catalyst: glutaminase, glutaminase activity (EC 3.5.1.2)
Where:
  L-Gln = L-glutamine zwitterion
  L-Glu = L-glutamate(1-)
  glutaminase = any of Homologues of LOC_Os02g47850, LOC104895680
  Homologues of LOC_Os02g47850 = any of LOC104898326, LOC104890197
Leads to: step 2

Step 2. glutamate 5-kinase
L-Glu + ATP -> L-glutamate-5-phosphate + ADP
Location: cytosol
Enzyme or catalyst: LOC104904817, glutamate 5-kinase activity (EC 2.7.2.11)
Where:
  L-glutamate-5-phosphate = L-gamma-glutamyl phosphate
Leads to: step 3

Step 3. glutamate-5-semialdehyde dehydrogenase
L-glutamate-5-phosphate + NADPH + H+ -> L-Glu5S + Pi + NADP+
Location: cytosol
Enzyme or catalyst: LOC104904817, glutamate-5-semialdehyde dehydrogenase (NADP+) activity (EC 1.2.1.41)
Where:
  L-Glu5S = L-glutamic 5-semialdehyde zwitterion
Leads to: step 5
Leads on, in another pathway, to: ornithine aminotransferase (in Proline biosynthesis V (from arginine))

Step 4. arginase
L-Arg + H2O -> L-Orn + Urea
Location: cytosol
Enzyme or catalyst: LOC104905383, arginase activity (EC 3.5.3.1)
Where:
  L-Arg = L-argininium(1+)
  L-Orn = L-ornithinium(1+)
Leads to: step 5
Leads on, in another pathway, to: ornithine aminotransferase (in Proline biosynthesis V (from arginine))

Step 5. ornithine aminotransferase (L-glutamate-5-semialdehyde to L-ornithine)
L-Glu + L-Glu5S -> L-Orn + 2OG
Location: cytosol
Where:
  2OG = 2-oxoglutarate(2-)

Step 6. Proline dehydrogenase
FAD + L-Pro -> FADH2 + 1PYR-5COOH
Location: mitochondrial matrix
Enzyme or catalyst: LOC104905171, proline dehydrogenase activity (EC 1.5.5.2)
Where:
  L-Pro = L-proline zwitterion
  1PYR-5COOH = (S)-1-pyrroline-5-carboxylate
Leads on, in another pathway, to: 1-pyrroline-5-carboxylate dehydrogenase (in Proline degradation)

Members (6): LOC104890197, LOC104895680, LOC104898326, LOC104904817, LOC104905171, LOC104905383